Organism: Amycolatopsis thermoflava. Proteins placed by automatic annotation (unreviewed entries).

Member: UDP-N-acetylglucosamine diphosphorylase (EC 2.7.7.23); glucosamine-1-phosphate N-acetyltransferase (EC 2.3.1.157). Genes: glmU (EDD35_4387, A0A3N2H0S5)
  N-acetyl-alpha-D-glucosamine 1-phosphate + UTP + H(+) = UDP-N-acetyl-alpha-D-glucosamine + diphosphate [RHEA:13509]
  alpha-D-glucosamine 1-phosphate + acetyl-CoA = N-acetyl-alpha-D-glucosamine 1-phosphate + CoA + H(+) [RHEA:13725]

Pathway: LPS lipid A biosynthesis (bacterial outer membrane biogenesis) in Amycolatopsis thermoflava.
